# Oxidative phosphorylation - Tessaracoccus lacteus
KEGG pathway tls00190
Organism: Tessaracoccus lacteus (Prokaryotes > Bacteria > Actinomycetota > Tessaracoccus)
Projected from a reference pathway through KEGG orthologs, so not all of it need apply to this organism.
Only part of this genome's gene assignments is listed here.
Class: Metabolism > Energy metabolism

Reactions
* Ubiquinone + NADH + H+ => Ubiquinol + NAD+. Ubiquinone + NADH + H+ + 4 H+ <=> Ubiquinol + NAD+ + 4 H+ (R11945, EC 7.1.1.2). Catalysed by NADH-quinone oxidoreductase subunit D: QH948_02500; NADH-quinone oxidoreductase subunit E: nuoE (QH948_03420); NADH-quinone oxidoreductase subunit F: nuoF (QH948_03425); NADH-quinone oxidoreductase subunit H: nuoH (QH948_03435); NADH-quinone oxidoreductase subunit I: nuoI (QH948_03440); NADH-quinone oxidoreductase subunit K: nuoK (QH948_03450); NADH-quinone oxidoreductase subunit L: nuoL (QH948_03455); NADH-quinone oxidoreductase subunit N: nuoN (QH948_03465).

Other genes on the map
* QH948_01590: cytochrome ubiquinol oxidase subunit I [K00425; EC 7.1.1.7]
* cydB (QH948_01585): cytochrome bd ubiquinol oxidase subunit II [K00426; EC 7.1.1.7]
* atpB (QH948_07825): F-type H+-transporting ATPase subunit a [K02108]
* atpE (QH948_07820): F-type H+-transporting ATPase subunit c [K02110]
* atpA (QH948_07805): F-type H+/Na+-transporting ATPase subunit alpha [K02111; EC 7.1.2.2, 7.2.2.1]
* atpD (QH948_07795): F-type H+/Na+-transporting ATPase subunit beta [K02112; EC 7.1.2.2, 7.2.2.1]
* QH948_07790: F0F1 ATP synthase subunit epsilon [K02114]
* ctaD (QH948_04375): cytochrome c oxidase subunit I [K02274; EC 7.1.1.9]
* coxB (QH948_04370): cytochrome c oxidase subunit II [K02275; EC 7.1.1.9]
* ppk2 (QH948_02825): polyphosphate kinase [K22468; EC 2.7.4.34]

Modules complete in this genome
* NADH:quinone oxidoreductase, prokaryotes (M00144)
* Cytochrome c oxidase, prokaryotes (M00155)
* F-type ATPase, prokaryotes and chloroplasts (M00157)
